EMBL GEMs Blastopirellula marina DSM 3645: Methionine Metabolism
Organism: Blastopirellula marina DSM 3645
19 reactions and 10 genes.
The model file names no subsystems; reactions are grouped by the subsystem or pathway that their identifiers have in BiGG, VMH, KEGG or MetaCyc, so a group may be only a fragment of its pathway.

1. Adenosylhomocysteinase (AHCi), EC 3.3.1.1
   S-Adenosyl-L-homocysteine + H2O <-> Adenosine + L-Homocysteine  (cytosol)
   Genes: WP_040353304.1

2. Cystathionine beta synthase (CYSTS), EC 4.2.1.22
   L-Homocysteine + L-Serine -> L-Cystathionine + H2O  (cytosol)
   Genes: WP_050769424.1

3. Cystathionine g lyase (CYSTGL), EC 4.4.1.1
   L-Cystathionine + H2O -> 2-Oxobutanoate + L-Cysteine + Ammonium  (cytosol)
   Genes: WP_002653307.1

4. Metb1 (METB1), EC 2.5.1.48
   L-Cysteine + O Acetyl L homoserine -> Acetate + L-Cystathionine + H+  (cytosol)
   Genes: WP_002653307.1

5. Cystathionine b-lyase (CYSTL), EC 4.4.1.8
   L-Cystathionine + H2O -> L-Homocysteine + Ammonium + Pyruvate  (cytosol)
   Genes: WP_002653307.1

6. Methionine synthase (METS), EC 2.1.1.13
   5-Methyltetrahydrofolate + L-Homocysteine -> H+ + L-Methionine + 5,6,7,8-Tetrahydrofolate  (cytosol)
   Genes: WP_002652340.1 or WP_002653281.1

7. Methionine adenosyltransferase (METAT), EC 2.5.1.6
   ATP + H2O + L-Methionine -> S-Adenosyl-L-methionine + Phosphate + Diphosphate  (cytosol)
   Genes: WP_040351658.1

8. Methionine oxidation (spontaneous) (METOX1s)
   Hydrogen peroxide + L-Methionine -> H2O + L-Methionine Sulfoxide  (cytosol)
   Genes: none (spontaneous)

9. L-methionine-S-oxide reductase (METSOXR1), EC 1.8.4.14
   L-Methionine Sulfoxide + Reduced thioredoxin -> H2O + L-Methionine + Oxidized thioredoxin  (cytosol)
   Genes: WP_002655889.1

10. Methionine oxidation 2 (spontaneous) (METOX2s)
   Hydrogen peroxide + L-Methionine -> H2O + L-methionine-R-sulfoxide  (cytosol)
   Genes: none (spontaneous)

11. L-methionine-R-sulfoxide reductase (METSOXR2), EC 1.8.4.14
   L-methionine-R-sulfoxide + Reduced thioredoxin -> H2O + L-Methionine + Oxidized thioredoxin  (cytosol)
   Genes: WP_002655889.1

12. METS (METS_1), EC 2.1.1.13
   5-Methyltetrahydrofolate + L-Homocysteine -> L-Methionine + 5,6,7,8-Tetrahydrofolate  (cytosol)
   Genes: WP_002652340.1 or WP_002653281.1

13. O-succinylhomoserine lyase (L-cysteine) (SHSL1), EC 2.5.1.48
   L-Cysteine + O-Succinyl-L-homoserine -> L-Cystathionine + H+ + Succinate  (cytosol)
   Genes: WP_002653307.1

14. S-adenosylhomocysteine nucleosidase (AHCYSNS), EC 3.2.2.9
   S-Adenosyl-L-homocysteine + H2O -> Adenine + S-Ribosyl-L-homocysteine  (cytosol)
   Genes: WP_002652692.1 or WP_040351691.1 or WP_081444906.1

15. Homoserine O trans acetylase (HSERTA), EC 2.3.1.31
   Acetyl-CoA + L-Homoserine <-> CoA + O Acetyl L homoserine  (cytosol)

16. O acetylhomoserine  thiol  lyase (AHSERL2), EC 2.5.1.49
   Hydrogen sulfide + O Acetyl L homoserine -> Acetate + H+ + L-Homocysteine  (cytosol)
   Genes: WP_002653307.1

17. Homoserine O-succinyltransferase (HSST), EC 2.3.1.46
   L-Homoserine + Succinyl-CoA -> CoA + O-Succinyl-L-homoserine  (cytosol)

18. O-succinylhomoserine lyase (H2S) (SHSL2r), EC 2.5.1.48
   Hydrogen sulfide + O-Succinyl-L-homoserine -> H+ + L-Homocysteine + Succinate  (cytosol)
   Genes: WP_002653307.1

19. O succinylhomoserine lyase  elimination   reversible (SHSL4r), EC 4.2.99.9
   H2O + O-Succinyl-L-homoserine -> 2-Oxobutanoate + H+ + Ammonium + Succinate  (cytosol)
   Genes: WP_002653307.1

Genes: WP_040353304.1, WP_002652692.1, WP_040351691.1, WP_081444906.1, WP_002653307.1, WP_050769424.1, WP_040351658.1, WP_002652340.1, WP_002653281.1, WP_002655889.1